Heme O biosynthesis in Brevibacillus antibioticus

Class: Porphyrin-containing compound metabolism. Proteins placed by automatic annotation (unreviewed entries).

Sub-pathway: heme O from protoheme
Step 1 of 1: heme o synthase (EC 2.5.1.141). Genes: ctaB (E8L90_09290, A0A4V5TIW8), cyoE (E8L90_27865, A0A4V5TJC5)
  heme b + (2E,6E)-farnesyl diphosphate + H2O = Fe(II)-heme o + diphosphate [RHEA:28070]
